# Starch and sucrose metabolism - Notechis scutatus (mainland tiger snake)
KEGG pathway nss00500
Organism: Notechis scutatus (mainland tiger snake) (Eukaryotes > Animals > Reptiles > Squamata)
Genes are placed on KEGG's reference pathway by orthology. The organism may not use every step.
Class: Metabolism > Carbohydrate metabolism

[Glycogen biosynthesis, glucose-1P => glycogen/starch (module M00854, complete in this genome)]
Step 1: D-Glucose 1-phosphate => UDP-glucose. UTP + D-Glucose 1-phosphate <=> Diphosphate + UDP-glucose (R00289, EC 2.7.7.9). Catalysed by UTP--glucose-1-phosphate uridylyltransferase: UGP2 (113412686).
Step 2: UDP-glucose => Amylose. UDP-glucose + Amylose <=> UDP + Amylose (R00292, EC 2.4.1.11). Catalysed by glycogen synthase: GYS1 (113418552), GYS2 (113419053); glycogenin: GYG1 (113410316), GYG2 (113411682).
Step 3: From the substrate of step 1: D-Glucose 1-phosphate => ADP-glucose. Reaction R00948. No gene is listed for this step.
Step 4: ADP-glucose => Amylose. Reaction R02421. No gene is listed for this step.
Step 5: Amylose <=> Starch (R02110, EC 2.4.1.18). Catalysed by 1,4-alpha-glucan branching enzyme: GBE1 (113409837).

[Glycogen degradation, glycogen => glucose-6P (module M00855, complete in this genome)]
Step 1: Starch => D-Glucose 1-phosphate. Starch + Orthophosphate <=> Amylose + D-Glucose 1-phosphate (R02111, EC 2.4.1.1). Catalysed by glycogen phosphorylase: PYGL (113414124), PYGB (113423238), PYGM (113424365); glycogen debranching enzyme: AGL (113416301).
Step 2: D-Glucose 1-phosphate <=> D-Glucose 6-phosphate (R08639, EC 5.4.2.2). Catalysed by phosphoglucomutase: PGM1 (113411079).

[Further reactions]
  D-Glucose => D-Glucose 6-phosphate. ATP + D-Glucose <=> ADP + D-Glucose 6-phosphate (R00299, EC 2.7.1.1, 2.7.1.2). Catalysed by hexokinase: HK1 (113415418), 113415419, HK3 (113415711), 113423385; glucokinase: GCK (113414477).
  D-Glucose 6-phosphate => D-Glucose. D-Glucose 6-phosphate + H2O <=> D-Glucose + Orthophosphate (R00303, EC 3.1.3.9). Catalysed by glucose-6-phosphatase: G6PC3 (113413432), 113425479, 113425484.
  alpha,alpha-Trehalose => D-Glucose. alpha,alpha-Trehalose + H2O <=> 2 D-Glucose (R00010, EC 3.2.1.28). Catalysed by alpha,alpha-trehalase: TREH (113420870).
  D-Glucose 6-phosphate <=> D-Fructose 6-phosphate (R00771, EC 5.3.1.9). Catalysed by glucose-6-phosphate isomerase: GPI (113420307).
  D-Glucose 1-phosphate => alpha-D-Glucose 1,6-bisphosphate. 3-Phospho-D-glyceroyl phosphate + D-Glucose 1-phosphate <=> 3-Phospho-D-glycerate + alpha-D-Glucose 1,6-bisphosphate (R01660, EC 2.7.1.106). Catalysed by glucose-1,6-bisphosphate synthase: 113429289, PGM2L1 (113429290).
  Cellobiose => D-Glucose. Cellobiose + H2O <=> 2 D-Glucose (R00306, EC 3.2.1.21). Catalysed by beta-glucosidase: 113420643.
  Cellodextrin => Cellobiose + D-Glucose. Cellodextrin + (n-2) H2O <=> (n-2) D-Glucose + Cellobiose (R02887, EC 3.2.1.21). Catalysed by beta-glucosidase: 113420643.
  Starch <=> Dextrin + Maltose (R02112, EC 3.2.1.1). Catalysed by alpha-amylase: 113414756.
  Maltose => D-Glucose. Maltose + H2O <=> 2 D-Glucose (R00028, EC 3.2.1.20). Catalysed by lysosomal alpha-glucosidase: GAA (113411959), 113425208; neutral alpha-glucosidase C: GANC (113414375).
  Maltodextrin => Maltose. Maltodextrin + H2O <=> Maltose (R11262, EC 3.2.1.1). Catalysed by alpha-amylase: 113414756.
  UDP-glucose => D-Glucose 1-phosphate. UDP-glucose + H2O <=> UMP + D-Glucose 1-phosphate (R00287, EC 3.6.1.9). Catalysed by ectonucleotide pyrophosphatase/phosphodiesterase family member 1/3: ENPP3 (113411179), ENPP1 (113411180).
  Sucrose => D-Glucose + D-Fructose. Sucrose + H2O <=> D-Fructose + D-Glucose (R00801, EC 3.2.1.20). Catalysed by lysosomal alpha-glucosidase: GAA, 113425208; neutral alpha-glucosidase C: GANC.
  D-Fructose => D-Fructose 6-phosphate. ATP + D-Fructose <=> ADP + D-Fructose 6-phosphate (R00760, EC 2.7.1.1). Catalysed by hexokinase: HK1, 113415419, HK3, 113423385.
  beta-D-Glucoside => D-Glucose. beta-D-Glucoside + H2O <=> D-Glucose + ROH (R03527, EC 3.2.1.21). Catalysed by beta-glucosidase: 113420643.

[Other genes on the map]
  PGM2 (113417099): phosphoglucomutase-2 [K15779; EC 5.4.2.2, 5.4.2.7]

[Compounds on the reference map, across all species]
UDP-glucose; D-Glucose; D-Fructose 6-phosphate; Sucrose; D-Glucose 6-phosphate; D-Fructose; D-Glucose 1-phosphate; Cellobiose; Maltose; Isomaltose; Starch; Dextran; GDP-glucose; ADP-glucose; CDP-glucose; beta-D-Glucose 1-phosphate; alpha,alpha'-Trehalose 6-phosphate; Amylose; Dextrin; Cellulose; beta-D-Glucoside; 1,3-beta-D-Glucan; Cyclomaltodextrin; alpha,alpha-Trehalose; alpha-D-Glucose 1,6-bisphosphate; Levanbiose; Cellodextrin; Maltodextrin; Sucrose 6'-phosphate; Maltose 6'-phosphate; (2,1-beta-D-Fructosyl)n; 6-Phospho-beta-D-glucosyl-(1,4)-D-glucose; 3-Ketosucrose; Levan; 1-alpha-D-[(1->4)-alpha-D-Glucosyl](n-1)-alpha-D-glucopyranoside; Sucrose 6-phosphate; alpha-Maltose 1-phosphate

[Modules complete in this genome]
  Glycogen degradation, glycogen => glucose-6P (M00855)
  Glycogen biosynthesis, glucose-1P => glycogen/starch (M00854)

[Related pathways]
  Glycolysis / Gluconeogenesis; Amino sugar and nucleotide sugar metabolism
